L-methionine biosynthesis via salvage pathway in Blumeria hordei DH14

Class: Amino-acid biosynthesis. Proteins placed by automatic annotation (unreviewed entries).

Sub-pathway: S-methyl-5-thio-alpha-D-ribose 1-phosphate from S-methyl-5'-thioadenosine (phosphorylase route)
Step 1 of 1: S-methyl-5'-thioadenosine phosphorylase (EC 2.4.2.28). Genes: BGHDH14_bgh04304 (N1J7Q7)
  S-methyl-5'-thioadenosine + phosphate = 5-(methylsulfanyl)-alpha-D-ribose 1-phosphate + adenine [RHEA:11852]

Sub-pathway: L-methionine from S-methyl-5-thio-alpha-D-ribose 1-phosphate
Step 1 of 6: S-methyl-5-thioribose-1-phosphate isomerase (EC 5.3.1.23). Genes: MRI1 (BGHDH14_bgh01856, N1JE06)
  5-(methylsulfanyl)-alpha-D-ribose 1-phosphate = 5-(methylsulfanyl)-D-ribulose 1-phosphate [RHEA:19989]
Step 2 of 6: methylthioribulose 1-phosphate dehydratase (EC 4.2.1.109). Genes: MDE1 (BGHDH14_bgh01361, N1JCL0)
  5-(methylsulfanyl)-D-ribulose 1-phosphate = 5-methylsulfanyl-2,3-dioxopentyl phosphate + H2O [RHEA:15549]
Step 5 of 6: acireductone dioxygenase (Fe(2+)-requiring) (EC 1.13.11.54); acireductone dioxygenase (Ni(2+)-requiring) (EC 1.13.11.53). Genes: ADI1 (BGHDH14_bghG013913000001001, N1JLU5)
  1,2-dihydroxy-5-(methylsulfanyl)pent-1-en-3-one + O2 = 4-methylsulfanyl-2-oxobutanoate + formate + 2 H(+) [RHEA:24504]
  1,2-dihydroxy-5-(methylsulfanyl)pent-1-en-3-one + O2 = 3-(methylsulfanyl)propanoate + CO + formate + 2 H(+) [RHEA:14161]
